UMP biosynthesis via de novo pathway in Hyalomma excavatum

Class: Pyrimidine metabolism. Proteins placed by automatic annotation (unreviewed entries).

Sub-pathway: (S)-dihydroorotate from bicarbonate
Step 2 of 3: aspartate carbamoyltransferase (EC 2.1.3.2). Genes: A0A131XIN0
  carbamoyl phosphate + L-aspartate = N-carbamoyl-L-aspartate + phosphate + H(+) [RHEA:20013]

Sub-pathway: orotate from (S)-dihydroorotate (quinone route)
Step 1 of 1: dihydroorotate dehydrogenase (quinone) (EC 1.3.5.2). Genes: A0A131XGV3
  (S)-dihydroorotate + a quinone = orotate + a quinol [RHEA:30187]

Not placed at a step:
Other members. Genes: A0A131XIE0
